Cobalamine/B12 biosynthesis in Salinispora tropica CNB-440

Genome GCF_000016425.1 (Actinomycetota); 20 of 24 orthologous groups present.

- CysG, Uroporphyrinogen-III C-methyltransferase (COG0007; EC 2.1.1.107): STROP_RS01805 (WP_011904277.1, 526 aa), STROP_RS12670 (WP_012013743.1, 553 aa), STROP_RS17820 (WP_012014751.1, 417 aa)
  uroporphyrinogen III + 2 S-adenosyl-L-methionine = precorrin-2 + 2 S-adenosyl-L-homocysteine + H(+)
- CobF, Precorrin-2 methylase (COG2243; EC 2.1.1.130): STROP_RS12705 (WP_012013750.1, 247 aa)
  precorrin-2 + S-adenosyl-L-methionine = precorrin-3A + S-adenosyl-L-homocysteine + H(+)
- CobJ, Precorrin-3B methylase (COG1010; EC 2.1.1.131): STROP_RS12685 (WP_012013746.1, 577 aa)
  precorrin-3B + S-adenosyl-L-methionine = precorrin-4 + S-adenosyl-L-homocysteine + 3 H(+)
- CobM, Precorrin-4 methylase (COG2875; EC 2.1.1.133;EC 2.1.1.271): STROP_RS12700 (WP_012013749.1, 298 aa)
  precorrin-4 + S-adenosyl-L-methionine = precorrin-5 + S-adenosyl-L-homocysteine; Co-precorrin-4 + S-adenosyl-L-methionine = Co-precorrin-5A + S-adenosyl-L-homocysteine + H(+)
- CobL, Precorrin-6B methylase 1 (COG2241; EC 2.1.1.132): STROP_RS12690 (WP_012013747.1, 425 aa)
  precorrin-6B + 2 S-adenosyl-L-methionine = precorrin-8X + 2 S-adenosyl-L-homocysteine + CO2 + 3 H(+)
- CobL, Precorrin-6B methylase 2 (COG2242; EC 2.1.1.132): STROP_RS12690 (WP_012013747.1, 425 aa)
  precorrin-6B + 2 S-adenosyl-L-methionine = precorrin-8X + 2 S-adenosyl-L-homocysteine + CO2 + 3 H(+)
- CobH, Precorrin-8X methylmutase CbiC/CobH (COG2082; EC 5.4.99.61): STROP_RS12675 (WP_012013744.1, 196 aa)
  precorrin-8X + 3 H(+) = hydrogenobyrinate
- CobB, Cobyrinic acid a,c-diamide synthase (COG1797; EC 6.3.5.9;EC6.3.5.11): STROP_RS12710 (WP_012013751.1, 452 aa)
  hydrogenobyrinate + 2 L-glutamine + 2 ATP + 2 H2O = hydrogenobyrinate a,c-diamide + 2 L-glutamate + 2 ADP + 2 phosphate + 2 H(+); cob(II)yrinate + 2 L-glutamine + 2 ATP + 2 H2O = cob(II)yrinate a,c diamide + 2 L-glutamate + 2 ADP + 2 phosphate + 2 H(+)
- CobN, Cobalamin biosynthesis protein CobN, Mg-chelatase (COG1429; EC 6.6.1.2): STROP_RS12725 (WP_012013754.1, 1222 aa)
  hydrogenobyrinate a,c-diamide + Co(2+) + ATP + H2O = cob(II)yrinate a,c diamide + ADP + phosphate + 5 H(+)
- BtuR, ATP:corrinoid adenosyltransferase (COG2109; EC 2.5.1.17): STROP_RS12715 (WP_012013752.1, 203 aa)
  (1) 2 cob(II)alamin + reduced [electron-transfer flavoprotein] + 2 ATP = 2 adenosylcob(III)alamin + 2 triphosphate + oxidized [electron-transfer flavoprotein] + 3 H(+). (2) 2 cob(II)yrinate a,c diamide + reduced [electron-transfer flavoprotein] + 2 ATP = 2 adenosylcob(III)yrinate a,c-diamide + 2 triphosphate + oxidized [electron-transfer flavoprotein] + 3 H(+)
- PduO, Cob(II)alamin adenosyltransferase (COG2096; EC 2.5.1.17): STROP_RS18230 (WP_012014832.1, 190 aa)
  (1) 2 cob(II)alamin + reduced [electron-transfer flavoprotein] + 2 ATP = 2 adenosylcob(III)alamin + 2 triphosphate + oxidized [electron-transfer flavoprotein] + 3 H(+). (2) 2 cob(II)yrinate a,c diamide + reduced [electron-transfer flavoprotein] + 2 ATP = 2 adenosylcob(III)yrinate a,c-diamide + 2 triphosphate + oxidized [electron-transfer flavoprotein] + 3 H(+)
- CobQ, Cobyric acid synthase (COG1492; EC 6.3.5.10): STROP_RS17865 (WP_012014760.1, 521 aa)
  adenosylcob(III)yrinate a,c-diamide + 4 L-glutamine + 4 ATP + 4 H2O = adenosylcob(III)yrate + 4 L-glutamate + 4 ADP + 4 phosphate + 4 H(+)
- CbiB, Cobalamin biosynthesis protein CobD/CbiB (COG1270; EC 6.3.1.10): STROP_RS17870 (WP_012014761.1, 333 aa)
  (1) (R)-1-aminopropan-2-yl phosphate + adenosylcob(III)yrate + ATP = adenosylcob(III)inamide phosphate + ADP + phosphate + H(+). (2) (R)-1-aminopropan-2-ol + adenosylcob(III)yrate + ATP = adenosylcob(III)inamide + ADP + phosphate + H(+)
- CobU, Adenosyl cobinamide kinase/adenosyl cobinamide phosphate guanylyltransferase (COG2087; EC 2.7.7.62;EC 2.7.1.156): STROP_RS16600 (WP_012014524.1, 627 aa)
  adenosylcob(III)inamide phosphate + GTP + H(+) = adenosylcob(III)inamide-GDP + diphosphate; (1) adenosylcob(III)inamide + GTP = adenosylcob(III)inamide phosphate + GDP + H(+). (2) adenosylcob(III)inamide + ATP = adenosylcob(III)inamide phosphate + ADP + H(+)
- CobS, Cobalamin synthase CobS (adenosylcobinamide-GDP ribazoletransferase) (COG0368; EC 2.7.8.26): STROP_RS16605 (WP_012014525.1, 257 aa)
  (1) alpha-ribazole + adenosylcob(III)inamide-GDP = adenosylcob(III)alamin + GMP + H(+). (2) alpha-ribazole 5'-phosphate + adenosylcob(III)inamide-GDP = adenosylcob(III)alamin 5'-phosphate + GMP + H(+)
- SirB, Sirohydrochlorin ferrochelatase (COG2138; EC 4.99.1.3): STROP_RS12670 (WP_012013743.1, 553 aa), STROP_RS18605 (WP_018830640.1, 253 aa)
  (1) Co-sirohydrochlorin + 2 H(+) = sirohydrochlorin + Co(2+). (2) Co-precorrin-2 + 3 H(+) = precorrin-2 + Co(2+)
- CbiG, Cobalt-precorrin 5A hydrolase (COG2073; EC 3.7.1.12): STROP_RS12685 (WP_012013746.1, 577 aa)
  Co-precorrin-5A + H2O = Co-precorrin-5B + acetaldehyde + H(+)
- CbiD, Cobalt-precorrin-5B methyltransferase (COG1903; EC 2.1.1.195): STROP_RS12695 (WP_012013748.1, 380 aa)
  Co-precorrin-5B + S-adenosyl-L-methionine = Co-precorrin-6A + S-adenosyl-L-homocysteine
- CobT, NaMN:DMB phosphoribosyltransferase (COG2038; EC 2.4.2.21): STROP_RS16600 (WP_012014524.1, 627 aa), STROP_RS17825 (WP_026275428.1, 363 aa)
  5,6-dimethylbenzimidazole + nicotinate beta-D-ribonucleotide = alpha-ribazole 5'-phosphate + nicotinate + H(+)
- CbiZ, Adenosylcobinamide hydrolase (COG1865; EC 3.5.1.90): STROP_RS21795 (WP_012015513.1, 228 aa)
  adenosylcob(III)inamide + H2O = (R)-1-aminopropan-2-ol + adenosylcob(III)yrate
Not found in this genome: CobK (COG2099), CobT2 (COG4547), CobY (COG2266), CbiK (COG4822)
